Organism: Maridesulfovibrio salexigens DSM 2638, genome GCF_000023445.1 (Thermodesulfobacteriota); 7 of 9 orthologous groups of one pathway present.

- SecA, Preprotein translocase subunit SecA (COG0653): DESAL_RS01090 (WP_012765806.1, 837 aa)
- SecE, Preprotein translocase subunit SecE (COG0690): DESAL_RS05910 (WP_015851055.1, 83 aa)
- SecG, Protein translocase subunit SecG (COG1314): DESAL_RS09710 (WP_015851814.1, 112 aa)
- SecY, Preprotein translocase subunit SecY (COG0201): DESAL_RS06070 (WP_015851086.1, 436 aa)
- Srp, Signal recognition particle GTPase Srp/Ffh (COG0541): DESAL_RS01010 (WP_012765790.1, 505 aa)
- FtsY, Signal recognition particle GTPase FtsY (COG0552): DESAL_RS13720 (WP_245543830.1, 572 aa)
- YidC, Membrane protein insertase Oxa1/YidC/SpoIIIJ (COG0706): DESAL_RS05360 (WP_015850949.1, 539 aa)
Not found in this genome: SecB (COG1952), Oxa1 (COG1422)

Pathway or system: Sec pathway.
